External stimuli response > symbiont > common symbiotic signalling pathway (CSSP) > LysM receptor kinase (NFR5/NFP)
Manihot esculenta, MapMan bin assignment (MapMan store resource 540)

Identifier: 26.10.1.2
Parent bin: External stimuli response > symbiont > common symbiotic signalling pathway (CSSP)

Genes assigned to this bin (2):
- LOC110602378 (serine/threonine receptor-like kinase NFP)
- LOC110629899 (serine/threonine receptor-like kinase NFP)
